# RNA biosynthesis > RNA polymerase II-dependent transcription > transcription co-activation > MEDIATOR complex > other components > component MED34

Organism: Brassica napus
Source: MapMan bin assignment (PLAZA 5.0)

Genes assigned to this bin (1):
- A08p10580

Identifier: 15.3.4.4.5.3
Parent bin: RNA biosynthesis > RNA polymerase II-dependent transcription > transcription co-activation > MEDIATOR complex > other components
